Agmatine biosynthesis in Dulcicalothrix desertica PCC 7102

Class: Amine and polyamine biosynthesis. Proteins placed by automatic annotation (unreviewed entries).

Sub-pathway: agmatine from L-arginine
Step 1 of 1: arginine decarboxylase (EC 4.1.1.19). Genes: speA (DSM106972_073030, A0A3S1AGV8)
  L-arginine + H(+) = agmatine + CO2 [RHEA:17641]
